Organism: Candidatus Ornithobacterium hominis. Proteins placed by automatic annotation (unreviewed entries).

Member: 3-deoxy-8-phosphooctulonate synthase (EC 2.5.1.55). Genes: kdsA (SAMEA104719789_01541, A0A383U548)
  D-arabinose 5-phosphate + phosphoenolpyruvate + H2O = 3-deoxy-alpha-D-manno-2-octulosonate-8-phosphate + phosphate [RHEA:14053]

Pathway: lipopolysaccharide biosynthesis (bacterial outer membrane biogenesis) in Candidatus Ornithobacterium hominis.
